# Mycolic acid biosynthesis - Pelolinea submarina
KEGG pathway psub00074
Organism: Pelolinea submarina (Prokaryotes > Bacteria > Chloroflexota > Pelolinea)
The steps and any description are KEGG's general ones. This genome's genes are matched to them by orthology.
Class: Metabolism > Lipid metabolism

Mycolic acids are alpha-alkyl, beta-hydroxy long-chain fatty acids, which are essential components of the cell walls of mycobacteria and related bacteria such as Nocardia and Rhodococcus. The structures of mycolic acids are composed of a meromycolic chain and an alpha-branch. Functional groups and carbon chain lengths vary depending on the genus, species and strain levels of bacteria. Corynebacteria also synthesize mycolic acids, called corynomycolic acids, which are shorter and less modified than mycobacterial mycolic acids. In mycobacteria, the biosynthetic pathway starts with de novo synthesis and elongation of fatty acids by FAS I and FAS II, respectively. FAS II products undergo further elongation, desaturation and modification to produce meromycolic acids, while carboxylation of very-long-chain acyl-CoA further elongated by FAS I yields carboxyacyl-CoA (alpha-branch). Mycolic beta-ketoester formed by condensation of the activated meromycolic chain and the carboxylated acyl chain, upon reduction, leads to the mature mycolate, TMM (trehalose monomycolate). Mycolyltransferase (Ag85) then catalyzes the transfer of a mycolate from TMM to the cell wall arabinogalactan and to other TMMs to form mAGP and TDM (trehalose dimycolate), respectively.

## Reactions
  Apo-[acyl-carrier protein] => Acyl-carrier protein. CoA + Apo-[acyl-carrier protein] <=> Adenosine 3',5'-bisphosphate + Acyl-carrier protein (R01625, EC 2.7.8.7). Catalysed by holo-[acyl-carrier protein] synthase: Pelsub_P0058.
